L-phenylalanine biosynthesis in Mucinivorans hirudinis

Class: Amino-acid biosynthesis. Proteins placed by automatic annotation (unreviewed entries).

Sub-pathway: phenylpyruvate from prephenate
Step 1 of 1: prephenate dehydratase (EC 4.2.1.51). Genes: BN938_2884 (A0A060RER9)
  prephenate + H(+) = 3-phenylpyruvate + CO2 + H2O [RHEA:21648]
